Galactose metabolism - Terrisporobacter vanillatitrophus
KEGG pathway tvt00052
Organism: Terrisporobacter vanillatitrophus (Prokaryotes > Bacteria > Clostridia > Terrisporobacter)
The steps and any description are KEGG's general ones. This genome's genes are matched to them by orthology.
Only part of this genome's gene assignments is listed here.
Class: Metabolism > Carbohydrate metabolism

Galactose degradation, Leloir pathway, galactose => alpha-D-glucose-1P (module M00632, partly present):
1. D-Galactose <=> alpha-D-Galactose (R10619, EC 5.1.3.3). Catalysed by aldose 1-epimerase: mro (TVTCOM_32930).
2. alpha-D-Galactose => alpha-D-Galactose 1-phosphate. Reaction R01092.
3. alpha-D-Galactose 1-phosphate + UDP-glucose <=> UDP-alpha-D-galactose + D-Glucose 1-phosphate. Reaction R00955.
4. UDP-alpha-D-galactose <=> UDP-glucose. UDP-glucose <=> UDP-alpha-D-galactose (R00291, EC 5.1.3.2). Catalysed by UDP-glucose 4-epimerase: lnpD (TVTCOM_11950).

Further reactions:
* D-Tagatose 6-phosphate <=> D-Tagatose 1,6-bisphosphate. D-Tagatose 6-phosphate + ATP <=> D-Tagatose 1,6-bisphosphate + ADP (R03236, EC 2.7.1.11, 2.7.1.144). Catalysed by 6-phosphofructokinase 1: pfkA (TVTCOM_03140); tagatose 6-phosphate kinase: lacC_2 (TVTCOM_31050).
* D-Tagatose 1,6-bisphosphate <=> Glycerone phosphate + D-Glyceraldehyde 3-phosphate (R01069, EC 4.1.2.40). Catalysed by tagatose 1,6-diphosphate aldolase GatY/KbaY: kbaY (TVTCOM_31070).
* D-Tagatose 6-phosphate <=> D-Tagatose 1,6-bisphosphate. CTP + D-Tagatose 6-phosphate <=> CDP + D-Tagatose 1,6-bisphosphate (R03237, EC 2.7.1.11). Catalysed by 6-phosphofructokinase 1: pfkA.
* D-Tagatose 6-phosphate <=> D-Tagatose 1,6-bisphosphate. UTP + D-Tagatose 6-phosphate <=> UDP + D-Tagatose 1,6-bisphosphate (R03238, EC 2.7.1.11). Catalysed by 6-phosphofructokinase 1: pfkA.
* D-Tagatose 6-phosphate <=> D-Tagatose 1,6-bisphosphate. ITP + D-Tagatose 6-phosphate <=> IDP + D-Tagatose 1,6-bisphosphate (R03239, EC 2.7.1.11). Catalysed by 6-phosphofructokinase 1: pfkA.
* Galactitol => Galactitol 1-phosphate. Galactitol + Protein N(pi)-phospho-L-histidine <=> Galactitol 1-phosphate + Protein histidine (R05570, EC 2.7.1.200). Catalysed by galactitol PTS system EIIA component: TVTCOM_31100; galactitol PTS system EIIB component: gatB_2 (TVTCOM_31090); galactitol PTS system EIIC component: gatC_2 (TVTCOM_31080).
* alpha-D-Glucose <=> alpha-D-Glucose 6-phosphate. ATP + alpha-D-Glucose <=> ADP + alpha-D-Glucose 6-phosphate (R01786, EC 2.7.1.2). Catalysed by glucokinase: glcK (TVTCOM_07620).
* D-Glucose 1-phosphate <=> UDP-glucose. UTP + D-Glucose 1-phosphate <=> Diphosphate + UDP-glucose (R00289, EC 2.7.7.9). Catalysed by UTP--glucose-1-phosphate uridylyltransferase: gtaB_1 (TVTCOM_02240).
* D-Glucose 1-phosphate <=> alpha-D-Glucose 6-phosphate (R00959, EC 5.4.2.2). Catalysed by phosphoglucomutase: pgcA (TVTCOM_24570).
